Pathway: Coronavirus disease - COVID-19 - Artibeus jamaicensis (Jamaican fruit-eating bat)
KEGG pathway ajm05171
Organism: Artibeus jamaicensis (Jamaican fruit-eating bat) (Eukaryotes > Animals > Mammals > Chiroptera)
Projected from a reference pathway through KEGG orthologs, so not all of it need apply to this organism.
Class: Human Diseases > Infectious disease: viral

Interactions and regulation (reference wiring, genes placed by orthology):
  Key: -> activation, -| inhibition, => induced expression, =| repressed expression, --- binding, -+- dissociation, ..> indirect effect, -/- lost interaction, ... state change.
  Angiotensin II -> AGTR1
  ACE2 -/- Angiotensin (1-7)
  Angiotensin (1-7) -/- MAS1
  CYBB -> Superoxide/Hydrogen peroxide
  Superoxide/Hydrogen peroxide -> NFKB1/RELA
  NFKB1/RELA => TNF; IL6; IL1B/119045049 [IL1B]; IL12A/IL12B; 119054055 [MMP3]; MMP1; 119036306 [CCL2]; CXCL8/119052819 [IL8]
  TNF -> TNFRSF1A
  TNFRSF1A -> NFKBIA/NFKBIB (indirect effect)
  HBEGF -> EGFR
  ADAM17 -> TNF; HBEGF; IL6R
  RNA -/- the complex of RPS3 group (RPS3, RPS3A, RPS4X, RPS5, RPS6, RPS7, RPS8, RPS9, RPS11, RPS12, RPS13, RPS14, RPS16, RPS17, RPS19, RPS20, RPS21, RPS23, RPS24, RPS26, RPS27A, RPS28, RPS29, FAU, RPSA, 128628257 [RP-S2e], 119049928 [RP-S3e], 119039279 [RP-S4e], 119051280 [RP-S5e], 119035211 [RP-S6e], 119038781 [RP-S6e], 119042644 [RP-S6e], 119064525 [RP-S6e], 119060517 [RP-S8e], 119041196 [RP-S10e], 119056211 [RP-S12e], 119039752 [RP-S14e], 119053172 [RP-S15e], 119064323 [RP-S18e], 119056912 [RP-S27Ae], 119058474 [RP-S27Ae], 119040052 [RP-S28e], 119064513 [RP-S29e]) + RPL3L group (RPL3L, RPL3, RPL4, RPL5, RPL6, RPL7A, RPL8, RPL9, RPL10L, RPL10, RPL10A, RPL11, RPL13, RPL14, RPL15, RPL17, RPL18, RPL18A, RPL19, RPL21, RPL22L1, RPL22, RPL23, RPL24, RSL24D1, RPL26L1, RPL26, RPL27, RPL28, RPL30, RPL35, RPL37, RPL38, UBA52, RPLP0, RPLP2, 119061689 [RP-L3e], 119060875 [RP-L5e], 128626275 [RP-L10Ae], 119047459 [RP-L12e], 119035616 [RP-L19e], 119062776 [RP-L23Ae], 119065582 [RP-L23Ae], 119061472 [RP-L27e], 119035553 [RP-L35e], 119048168 [RP-L36e], 119050236 [RP-L36e], 128627306 [RP-L38e], 119039029 [RP-L40e], 119041113 [RP-L40e], 119056965 [RP-L40e], 119054551 [RP-LP1], 119060647 [RP-LP1], 119043155 [RP-LP2])
  IL6 -> IL6R
  IL6R -> IL6ST
  IL6ST -> JAK1
  JAK1 -> STAT3
  STAT3 -> NFKB1/RELA
  IL6 -> the complex of IL6R + IL6ST
  the complex of IL6R + IL6ST -> JAK1
  119052436 [FCGR2A] -> SYK
  119052436 [FCGR2A] -> MAPK3 group (MAPK3, MAPK1, MAPK14, MAPK13, MAPK12, MAPK11) (indirect effect)
  SYK -> PIK3CA group (PIK3CA, PIK3CB, PIK3CD, PIK3R2, PIK3R3, PIK3R1); PLCG1/PLCG2
  PLCG1/PLCG2 -> Diacylglycerol
  Diacylglycerol -> PRKCA/PRKCB/PRKCG
  TLR2/TLR4 -> MYD88
  MYD88 -> IRAK1/IRAK4
  IRAK1/IRAK4 -> TRAF6
  TRAF6 -> the complex of MAP3K7 + TAB2
  TLR7/TLR8 -> IRAK1/IRAK4
  TLR3 -> TRAF3
  TRAF3 -> the complex of IKBKE + TBK1
  the complex of IKBKE + TBK1 -> IRF3 (phosphorylation)
  IRF3 => 119045866 [IFNA] group (119045866 [IFNA], 119045867 [IFNA], 119049818 [IFNA], 119056303 [IFNA], 119058844 [IFNA], 128626047 [IFNA]); IFNB1
  MAP3K7 -> MAPK9/MAPK8/MAPK10 (indirect effect)
  MAP3K7 -> CHUK/IKBKB/IKBKG (phosphorylation)
  MAPK9/MAPK8/MAPK10 -> JUN/FOS (phosphorylation)
  CHUK/IKBKB/IKBKG phosphorylates NFKBIB/NFKBIA
  NFKB1/RELA => NLRP3
  ISG15 --- IFIH1
  IFIH1 -> MAVS
  MAVS -> TRAF3
  RIGI -> MAVS
  CASP1 -> IL1B/119045049 [IL1B]
  ISG15 --- IRF3
  CGAS -> Cyclic GMP-AMP
  Cyclic GMP-AMP -> STING1
  STING1 --- TBK1
  TBK1 -> IRF3
  IFNAR1/IFNAR2 --- JAK1/TYK2
  JAK1/TYK2 -> STAT1; STAT2 (phosphorylation)
  STAT2 --- IRF9
  IRF9 => ADAR; OAS3 group (OAS3, OAS1, OAS2, 119056133 [OAS]); MX1/MX2; EIF2AK2
  STAT1 --- IRF9
  C1QA group (C1QA, C1QB, C1QC, C1R, C1S) -> C2; C4A
  CFB -> C3
  C3 -> C3AR1
  C5 -> C5 group (C5, C6, C7, C8A, C8B, C8G, C9); C5AR1
  C5AR1 -> SELP; VWF (indirect effect)
  C6 group (C6, C7, C8A, C8B, C8G, C9) -> C5 group
  MBL2/119064183 [MBL]/119064189 [MBL] -> MASP1/MASP2
  MASP1/MASP2 -> MASP1; F2
  MASP1 -> CFD
  CFD -> C3
  F2 -> F13A1/F13B

Genes:
  PIK3CA (119043036): phosphatidylinositol 4,5-bisphosphate 3-kinase catalytic subunit alpha isoform [K00922; EC 2.7.1.153]
  PIK3CB (119044861): phosphatidylinositol 4,5-bisphosphate 3-kinase catalytic subunit beta isoform isoform X1 [K00922; EC 2.7.1.153]
  PIK3CD (119064089): phosphatidylinositol 4,5-bisphosphate 3-kinase catalytic subunit delta isoform isoform X1 [K00922; EC 2.7.1.153]
  PLCG1 (119063199): 1-phosphatidylinositol 4,5-bisphosphate phosphodiesterase gamma-1 isoform X3 [K01116; EC 3.1.4.11]
  ACE (119036302): peptidyl-dipeptidase A [K01283; EC 3.4.15.1]
  F2 (119064411): prothrombin [K01313; EC 3.4.21.5]
  C1R (119065713): complement C1r subcomponent [K01330; EC 3.4.21.41]
  C1S (119065711): complement C1s subcomponent [K01331; EC 3.4.21.42]
  C2 (119053694): complement C2 [K01332; EC 3.4.21.43]
  CFD (119044597): complement factor D [K01334; EC 3.4.21.46]
  CFB (119053693): complement factor B [K01335; EC 3.4.21.47]
  CASP1 (119060758): caspase-1 isoform X1 [K01370; EC 3.4.22.36]
  MMP1 (119054054): interstitial collagenase [K01388; EC 3.4.24.7]
  119054055: stromelysin-1-like [K01394; EC 3.4.24.17]
  NFKB1 (119057921): nuclear factor NF-kappa-B p105 subunit isoform X1 [K02580]
  NFKBIB (119040143): NF-kappa-B inhibitor beta [K02581]
  PIK3R2 (119046830): phosphatidylinositol 3-kinase regulatory subunit beta [K02649]
  PIK3R3 (119052227): phosphatidylinositol 3-kinase regulatory subunit gamma isoform X1 [K02649]
  PIK3R1 (119053288): phosphatidylinositol 3-kinase regulatory subunit alpha isoform X1 [K02649]
  PRKCA (119036326): protein kinase C alpha type [K02677; EC 2.7.11.13]
  RPL10A (119048668): large subunit ribosomal protein L10Ae [K02865]
  128626275: large subunit ribosomal protein L10Ae [K02865]
  RPL10L (119046544): large subunit ribosomal protein L10e [K02866]
  RPL10 (119053591): large subunit ribosomal protein L10e [K02866]
  RPL11 (119042204): large subunit ribosomal protein L11e [K02868]
  119047459: 60S ribosomal protein L12-like [K02870]
  RPL13 (119047022): large subunit ribosomal protein L13e [K02873]
  RPL14 (119051523): large subunit ribosomal protein L14e [K02875]
  RPL15 (119048331): large subunit ribosomal protein L15e [K02877]
  RPL17 (119063658): 60S ribosomal protein L17 [K02880]
  RPL18A (119046821): large subunit ribosomal protein L18Ae [K02882]
  RPL18 (119044728): 60S ribosomal protein L18 [K02883]
  119035616: large subunit ribosomal protein L19e [K02885]
  RPL19 (119045773): large subunit ribosomal protein L19e [K02885]
  RPL21 (119064964): 60S ribosomal protein L21 [K02889]
  RPL22L1 (119043472): large subunit ribosomal protein L22e [K02891]
  RPL22 (119055923): large subunit ribosomal protein L22e [K02891]
  119062776: 60S ribosomal protein L23a-like [K02893]
  119065582: 60S ribosomal protein L23a-like [K02893]
  RPL23 (119045783): large subunit ribosomal protein L23e [K02894]
  RPL24 (119039006): large subunit ribosomal protein L24e [K02896]
  RSL24D1 (119053471): large subunit ribosomal protein L24e [K02896]
  RPL26L1 (119036227): large subunit ribosomal protein L26e [K02898]
  RPL26 (119063571): large subunit ribosomal protein L26e [K02898]
  RPL27 (119051766): large subunit ribosomal protein L27e [K02901]
  119061472: large subunit ribosomal protein L27e [K02901]
  RPL28 (119059957): large subunit ribosomal protein L28e [K02903]
  RPL30 (119038607): large subunit ribosomal protein L30e [K02908]
  119035553: large subunit ribosomal protein L35e [K02918]
  RPL35 (119061701): large subunit ribosomal protein L35e [K02918]
  119048168: 60S ribosomal protein L36-like [K02920]
  119050236: 60S ribosomal protein L36-like [K02920]
  RPL37 (119044251): large subunit ribosomal protein L37e [K02922]
  RPL38 (119036358): large subunit ribosomal protein L38e [K02923]
  128627306: large subunit ribosomal protein L38e [K02923]
  RPL3L (119058241): large subunit ribosomal protein L3e [K02925]
  RPL3 (119060435): large subunit ribosomal protein L3e [K02925]
  119061689: large subunit ribosomal protein L3e [K02925]
  119039029: ubiquitin-large subunit ribosomal protein L40e [K02927]
  119041113: LOW QUALITY PROTEIN: ubiquitin-60S ribosomal protein L40-like [K02927]
  UBA52 (119046848): ubiquitin-60S ribosomal protein L40 [K02927]
  119056965: ubiquitin-like [K02927]
  RPL4 (119057037): large subunit ribosomal protein L4e [K02930]
  119060875: large subunit ribosomal protein L5e [K02932]
  RPL5 (119061471): large subunit ribosomal protein L5e [K02932]
  RPL6 (119040472): large subunit ribosomal protein L6e [K02934]
  RPL7A (119036081): 60S ribosomal protein L7a [K02936]
  RPL8 (119064725): large subunit ribosomal protein L8e [K02938]
  RPL9 (119043878): large subunit ribosomal protein L9e [K02940]
  RPLP0 (119057469): large subunit ribosomal protein LP0 [K02941]
  119054551: 60S acidic ribosomal protein P1-like [K02942]
  119060647: 60S acidic ribosomal protein P1-like [K02942]
  119043155: large subunit ribosomal protein LP2 [K02943]
  RPLP2 (119062204): large subunit ribosomal protein LP2 [K02943]
  119041196: small subunit ribosomal protein S10e [K02947]
  RPS11 (119046006): small subunit ribosomal protein S11e [K02949]
  RPS12 (119039944): small subunit ribosomal protein S12e [K02951]
  119056211: small subunit ribosomal protein S12e [K02951]
  RPS13 (119053111): small subunit ribosomal protein S13e [K02953]
  119039752: small subunit ribosomal protein S14e [K02955]
  RPS14 (119061406): small subunit ribosomal protein S14e [K02955]
  119053172: 40S ribosomal protein S15-like [K02958]
  RPS16 (119040373): small subunit ribosomal protein S16e [K02960]
  RPS17 (119055403): small subunit ribosomal protein S17e [K02962]
  119064323: LOW QUALITY PROTEIN: 40S ribosomal protein S18-like [K02964]
  RPS19 (119060139): small subunit ribosomal protein S19e [K02966]
  RPS20 (119051461): small subunit ribosomal protein S20e [K02969]
  RPS21 (119055337): small subunit ribosomal protein S21e [K02971]
  RPS23 (119047501): small subunit ribosomal protein S23e [K02973]
  RPS24 (119038149): 40S ribosomal protein S24 isoform X1 [K02974]
  RPS26 (119048553): small subunit ribosomal protein S26e [K02976]
  RPS27A (119034676): ubiquitin-40S ribosomal protein S27a [K02977]
  119056912: ubiquitin-small subunit ribosomal protein S27Ae [K02977]
  119058474: ubiquitin-like [K02977]
  119040052: small subunit ribosomal protein S28e [K02979]
  RPS28 (119059325): small subunit ribosomal protein S28e [K02979]
  RPS29 (119036791): 40S ribosomal protein S29 [K02980]
  119064513: 40S ribosomal protein S29-like [K02980]
  128628257: 40S ribosomal protein S2-like [K02981]
  FAU (119050296): small subunit ribosomal protein S30e [K02983]
  RPS3A (119046373): 40S ribosomal protein S3a [K02984]
  RPS3 (119038949): 40S ribosomal protein S3 [K02985]
  119049928: 40S ribosomal protein S3-3-like [K02985]
  119039279: small subunit ribosomal protein S4e [K02987]
  RPS4X (119049461): small subunit ribosomal protein S4e [K02987]
  119051280: small subunit ribosomal protein S5e [K02989]
  RPS5 (119051614): small subunit ribosomal protein S5e [K02989]
  119035211: LOW QUALITY PROTEIN: 40S ribosomal protein S6-like [K02991]
  119038781: small subunit ribosomal protein S6e [K02991]
  RPS6 (119039580): 40S ribosomal protein S6 isoform X1 [K02991]
  119042644: 40S ribosomal protein S6-like [K02991]
  119064525: LOW QUALITY PROTEIN: 40S ribosomal protein S6-like [K02991]
  RPS7 (119054009): small subunit ribosomal protein S7e [K02993]
  RPS8 (119052352): small subunit ribosomal protein S8e [K02995]
  119060517: small subunit ribosomal protein S8e [K02995]
  RPS9 (119036005): small subunit ribosomal protein S9e [K02997]
  RPSA (119051498): small subunit ribosomal protein SAe [K02998]
  TNF (119053704): tumor necrosis factor isoform X1 [K03156]
  TNFRSF1A (119060225): tumor necrosis factor receptor superfamily member 1A isoform X1 [K03158]
  TRAF3 (119037870): TNF receptor-associated factor 3 isoform X1 [K03174]
  TRAF6 (119036455): TNF receptor-associated factor 6 [K03175; EC 2.3.2.27]
  VWF (119060255): von Willebrand factor [K03900]
  FGA (119065899): fibrinogen alpha chain [K03903]
  FGB (119065902): fibrinogen beta chain [K03904]
  FGG (119065901): fibrinogen gamma chain [K03905]
  F13B (119053400): coagulation factor XIII B chain [K03906]
  F13A1 (119059109): coagulation factor XIII A chain [K03917; EC 2.3.2.13]
  C1QA (119042177): complement C1q subcomponent subunit A [K03986]
  C1QB (119042178): complement C1q subcomponent subunit B [K03987]
  C1QC (128626680): complement C1q subcomponent subunit C [K03988]
  C4A (119053698): complement C4-A [K03989]
  C3 (119063704): complement C3 [K03990]
  MBL2 (119046683): mannose-binding protein C isoform X1 [K03991]
  119064183: mannose-binding protein A-like [K03991]
  119064189: mannose-binding lectin [K03991]
  MASP1 (119039107): mannan-binding lectin serine protease 1 isoform X1 [K03992; EC 3.4.21.-]
  MASP2 (119064148): mannan-binding lectin serine protease 2 isoform X1 [K03993; EC 3.4.21.104]
  C5 (119035937): complement C5 isoform X1 [K03994]
  C6 (119044248): complement component C6 [K03995]
  C7 (119044236): complement component C7 [K03996]
  C8A (119051656): complement component C8 alpha chain isoform X1 [K03997]
  C8B (119051649): complement component C8 beta chain [K03998]
  C8G (119036066): complement component C8 gamma chain [K03999]
  C9 (119044257): complement component C9 isoform X1 [K04000]
  C3AR1 (119065732): C3a anaphylatoxin chemotactic receptor [K04009]
  C5AR1 (119056650): C5a anaphylatoxin chemotactic receptor 1 [K04010]
  AGTR1 (119055972): type-1 angiotensin II receptor [K04166]
  MAS1 (119034885): proto-oncogene Mas [K04303]
  EGFR (119057339): epidermal growth factor receptor isoform X1 [K04361; EC 2.7.10.1]
  MAPK3 (119040930): mitogen-activated protein kinase 3 [K04371; EC 2.7.11.24]
  MAPK1 (119059157): mitogen-activated protein kinase 1 [K04371; EC 2.7.11.24]
  FOS (119049259): protein c-Fos [K04379]
  TAB2 (119057909): TGF-beta-activated kinase 1 and MAP3K7-binding protein 2 isoform X1 [K04404]
  MAP3K7 (119041421): mitogen-activated protein kinase kinase kinase 7 isoform X1 [K04427; EC 2.7.11.25]
  MAPK9 (119042614): mitogen-activated protein kinase 9 isoform X1 [K04440; EC 2.7.11.24]
  MAPK8 (119046845): mitogen-activated protein kinase 8 isoform X1 [K04440; EC 2.7.11.24]
  MAPK10 (119062834): mitogen-activated protein kinase 10 isoform X2 [K04440; EC 2.7.11.24]
  MAPK14 (119050071): mitogen-activated protein kinase 14 isoform X1 [K04441; EC 2.7.11.24]
  MAPK13 (119050081): mitogen-activated protein kinase 13 isoform X2 [K04441; EC 2.7.11.24]
  MAPK12 (119060490): mitogen-activated protein kinase 12 [K04441; EC 2.7.11.24]
  MAPK11 (119060539): mitogen-activated protein kinase 11 isoform X1 [K04441; EC 2.7.11.24]
  JUN (119051654): transcription factor Jun [K04448]
  CHUK (119064546): inhibitor of nuclear factor kappa-B kinase subunit alpha isoform X1 [K04467; EC 2.7.11.10]
  119045049: interleukin-1 beta-like [K04519]
  IL1B (119065847): interleukin-1 beta [K04519]
  STAT3 (119052142): signal transducer and activator of transcription 3 isoform X1 [K04692]
  IRF9 (119037294): interferon regulatory factor 9 isoform X1 [K04693]
  MYD88 (119051446): myeloid differentiation primary response protein MyD88 isoform X1 [K04729]
  IRAK1 (119053563): interleukin-1 receptor-associated kinase 1 [K04730; EC 2.7.11.1]
  IRAK4 (119061695): interleukin-1 receptor-associated kinase 4 isoform X1 [K04733; EC 2.7.11.1]
  NFKBIA (119062929): NF-kappa-B inhibitor alpha [K04734]
  RELA (119050282): transcription factor p65 [K04735]
  IL6R (119061811): interleukin-6 receptor subunit alpha isoform X1 [K05055]
  IL6ST (119049182): interleukin-6 receptor subunit beta [K05060]
  IFNAR1 (119035720): interferon alpha/beta receptor 1 isoform X1 [K05130]
  IFNAR2 (119035719): interferon alpha/beta receptor 2 isoform X1 [K05131]
  TLR3 (119036871): toll-like receptor 3 [K05401]
  TLR7 (119058368): toll-like receptor 7 [K05404]
  IL6 (119042560): interleukin-6 isoform X1 [K05405]
  IL12A (128626235): interleukin-12 subunit alpha isoform X1 [K05406]
  TBK1 (119045546): serine/threonine-protein kinase TBK1 [K05410; EC 2.7.11.10]
  IRF3 (119045996): interferon regulatory factor 3 isoform X1 [K05411]
  119045866: interferon alpha-7 [K05414]
  119045867: interferon alpha-4 [K05414]
  119049818: interferon alpha [K05414]
  119056303: interferon alpha [K05414]
  119058844: interferon alpha [K05414]
  128626047: interferon alpha [K05414]
  IFNB1 (119055662): interferon beta [K05415]
  CSF3 (119045742): granulocyte colony-stimulating factor [K05423]
  IL12B (119054378): interleukin-12 subunit beta [K05425]
  CSF2 (119037675): granulocyte-macrophage colony-stimulating factor [K05427]
  IL2 (119037638): interleukin-2 [K05429]
  SYK (119035131): tyrosine-protein kinase SYK isoform X1 [K05855; EC 2.7.10.2]
  PLCG2 (119047103): 1-phosphatidylinositol 4,5-bisphosphate phosphodiesterase gamma-2 [K05859; EC 3.1.4.11]
  ADAM17 (119053993): disintegrin and metalloproteinase domain-containing protein 17 [K06059; EC 3.4.24.86]
  119052436: low affinity immunoglobulin gamma Fc region receptor III-like isoform X1 [K06472]
  SELP (119065450): P-selectin [K06496]
  NRP1 (119035896): neuropilin 1 [K06724]
  IKBKB (119047140): inhibitor of nuclear factor kappa-B kinase subunit beta isoform X1 [K07209; EC 2.7.11.10]
  IKBKG (119053789): NF-kappa-B essential modulator isoform X1 [K07210]
  IKBKE (119056820): inhibitor of nuclear factor kappa-B kinase subunit epsilon isoform X1 [K07211; EC 2.7.11.10]
  HBEGF (119051085): proheparin-binding EGF-like growth factor isoform X1 [K08523]
  TMPRSS2 (119048819): transmembrane protease serine 2 [K09633; EC 3.4.21.122]
  ACE2 (119058376): angiotensin-converting enzyme 2 [K09708; EC 3.4.17.23]
  CXCL8 (119052814): interleukin-8 [K10030]
  119052819: C-X-C motif chemokine 15-like [K10030]
  TLR2 (119065905): toll-like receptor 2 isoform X1 [K10159]
  TLR4 (119056324): toll-like receptor 4 isoform X1 [K10160]
  TLR8 (119058330): toll-like receptor 8 [K10170]
  JAK1 (119042494): tyrosine-protein kinase JAK1 [K11217; EC 2.7.10.2]
  TYK2 (119055683): non-receptor tyrosine-protein kinase TYK2 isoform X1 [K11219; EC 2.7.10.2]
  STAT1 (119062093): signal transducer and activator of transcription 1-alpha/beta isoform X1 [K11220]
  STAT2 (119040310): signal transducer and activator of transcription 2 [K11221]
  ISG15 (119050515): ubiquitin-like protein ISG15 [K12159]
  RIGI (119060014): antiviral innate immune response receptor RIG-I [K12646; EC 5.6.2.6]
  IFIH1 (119045642): interferon-induced helicase C domain-containing protein 1 [K12647; EC 5.6.2.6]
  MAVS (119051154): mitochondrial antiviral-signaling protein [K12648]
  STING1 (119050990): stimulator of interferon genes protein [K12654]
  CXCL10 (119052834): C-X-C motif chemokine 10 [K12671]
  NLRP3 (119051579): NACHT, LRR and PYD domains-containing protein 3 isoform X1 [K12800]
  ADAR (119061768): double-stranded RNA-specific adenosine deaminase [K12968; EC 3.5.4.37]
  OAS3 (119040446): 2'-5'-oligoadenylate synthase 3 isoform X1 [K14216; EC 2.7.7.84]
  OAS1 (119040447): 2'-5'-oligoadenylate synthase 1 [K14216; EC 2.7.7.84]
  OAS2 (119040463): LOW QUALITY PROTEIN: 2'-5'-oligoadenylate synthase 2 [K14216; EC 2.7.7.84]
  119056133: 2'-5'-oligoadenylate synthase 1-like [K14216; EC 2.7.7.84]
  119036306: monocyte chemotactic protein 1B-like isoform X1 [K14624]
  MX1 (119048820): interferon-induced GTP-binding protein Mx1 [K14754]
  MX2 (119048821): interferon-induced GTP-binding protein Mx2 [K14754]
  EIF2AK2 (119063844): interferon-induced, double-stranded RNA-activated protein kinase isoform X1 [K16195; EC 2.7.11.1]
  CGAS (119050815): cyclic GMP-AMP synthase [K17834; EC 2.7.7.86]
  PRKCB (119043241): protein kinase C beta type isoform X1 [K19662; EC 2.7.11.13]
  PRKCG (119036009): protein kinase C gamma type [K19663; EC 2.7.11.13]
  CYBB (119063653): cytochrome b-245 heavy chain [K21421; EC 1.-.-.-]
